A KEGG organism pathway
Organism: Hevea brasiliensis (rubber tree) (Eukaryotes > Plants > Eudicots > Spurge family)
Genes are placed on KEGG's reference pathway by orthology. The organism may not use every step.

Reactions
* L-Serine <=> D-Serine (R00589, EC 5.1.1.18). Catalysed by serine racemase: 110643525.
* D-Cysteine => Pyruvate. D-Cysteine + H2O <=> Hydrogen sulfide + Ammonia + Pyruvate (R01874, EC 4.4.1.15). Catalysed by D-cysteine desulfhydrase: 110642365, 110642367, 110655455.
* LL-2,6-Diaminoheptanedioate <=> meso-2,6-Diaminoheptanedioate (R02735, EC 5.1.1.7). Catalysed by diaminopimelate epimerase: 110663289.
* meso-2,6-Diaminoheptanedioate => L-Lysine. meso-2,6-Diaminoheptanedioate <=> L-Lysine + CO2 (R00451, EC 4.1.1.20). Catalysed by diaminopimelate decarboxylase: 110649932, 110651275.

The pathway described above: D-Amino acid metabolism - Hevea brasiliensis (rubber tree)
KEGG pathway hbr00470
Class: Metabolism > Metabolism of other amino acids
